AGORA2 Loktanella vestfoldensis SMR4r: Porphyrin and chlorophyll metabolism
Organism: Loktanella vestfoldensis SMR4r
6 reactions and 6 genes.
Reactions are grouped by the subsystem they have in other AGORA2 strains.

- S-Adenosyl-L-methionine + Mg-protoporphyrin IX (iMEO21, iAF692) -> S-Adenosyl-L-homocysteine + H+ + Mg-Protoporphyrin IX 13-monomethyl ester in the cytoplasm. S-adenosyl-L-methionine:magnesium-protoporphyrin-IX O-methyltransferase, encoded by LOKVESSMR4R_RS17935.
- H+ + Mg-Protoporphyrin IX 13-monomethyl ester + NADPH + O2 -> H2O + 13(1)-Hydroxy-Mg-protoporphyrin IX 13-monomethyl ester + NADP+ in the cytoplasm. magnesium-protoporphyrin-IX 13-monomethyl ester,NADPH:oxygen oxidoreductase (hydroxylating), encoded by LOKVESSMR4R_RS17965.
- H+ + 13(1)-Hydroxy-Mg-protoporphyrin IX 13-monomethyl ester + NADPH + O2 -> 2 H2O + NADP+ + 13(1)-Oxo-Mg-protoporphyrin IX 13-monomethyl ester in the cytoplasm. magnesium-protoporphyrin-IX 13-monomethyl ester,NADPH:oxygen oxidoreductase (hydroxylating), encoded by LOKVESSMR4R_RS17965.
- H+ + NADPH + O2 + 13(1)-Oxo-Mg-protoporphyrin IX 13-monomethyl ester -> Divinylprotochlorophyllide + 2 H2O + NADP+ in the cytoplasm. magnesium-protoporphyrin-IX 13-monomethyl ester,NADPH:oxygen oxidoreductase (hydroxylating), encoded by LOKVESSMR4R_RS17965.
- ATP + Reduced ferredoxin + H2O + Protochlorophyllide -> ADP + Chlorophyllide + Oxidized ferredoxin + phosphate in the cytoplasm. ATP-dependent ferredoxin:protochlorophyllide-a 7,8-oxidoreductase, encoded by LOKVESSMR4R_RS17915 or LOKVESSMR4R_RS17920 or LOKVESSMR4R_RS17930.
- Chlorophyllide + Phytyl diphosphate -> Chlorophyll a + Diphosphate in the cytoplasm. chlorophyllide-a:phytyl-diphosphate phytyltransferase, encoded by LOKVESSMR4R_RS16520.

Genes: LOKVESSMR4R_RS16520, LOKVESSMR4R_RS17965, LOKVESSMR4R_RS17935, LOKVESSMR4R_RS17915, LOKVESSMR4R_RS17920, LOKVESSMR4R_RS17930